# Protein translocation > mitochondrion > inner mitochondrion membrane TIM22 insertion system > component Tim10

Organism: Cucumis sativus
Source: MapMan bin assignment (MapMan store resource 536)

Genes assigned to this bin (1):
- csav3_1g035840

Identifier: 23.2.4.4
Parent bin: Protein translocation > mitochondrion > inner mitochondrion membrane TIM22 insertion system
